One subsystem of EMBL GEMs Domibacillus tundrae PAMC 80007, a genome-scale metabolic model of Domibacillus tundrae PAMC 80007: 4 reactions and 5 genes.
The model file names no subsystems; reactions are grouped by the subsystem or pathway that their identifiers have in BiGG, VMH, KEGG or MetaCyc, so a group may be only a fragment of its pathway.

- ATP + L-Glutamate + Ammonium -> ADP + L-Glutamine + H+ + Phosphate in the cytosol. Glutamine synthetase (EC 6.3.1.2), encoded by WP_046179273.1.
- 2-Oxoglutarate + L-Glutamine + H+ + NADPH -> 2 L-Glutamate + NADP+ in the cytosol. Glutamate synthase (NADPH) (EC 1.4.1.13), encoded by WP_046181104.1 and WP_046181105.1.
- L-Glutamate + H2O + NAD+ -> 2-Oxoglutarate + H+ + NADH + Ammonium in the cytosol. Glutamate dehydrogenase  NAD (EC 1.4.1.4), encoded by WP_046178500.1.
- L-Glutamate + H2O + NADP+ <-> 2-Oxoglutarate + H+ + NADPH + Ammonium in the cytosol. Glutamate dehydrogenase (NADP) (EC 1.4.1.4), encoded by WP_046179101.1.

Genes: WP_046179273.1, WP_046178500.1, WP_046179101.1, WP_046181104.1, WP_046181105.1

Subsystem: Glutamate metabolism